Organism: Quercus lobata. Proteins placed by automatic annotation (unreviewed entries).

Member: protochlorophyllide reductase (EC 1.3.1.33). Genes: LOC115956064 (A0A7N2MCU4), LOC115956211 (A0A7N2R912)
  chlorophyllide a + NADP(+) = protochlorophyllide a + NADPH + H(+) [RHEA:11132]
Member: magnesium chelatase (EC 6.6.1.1). Genes: QL01p018045 (A0A7N2KMR0)
  protoporphyrin IX + Mg(2+) + ATP + H2O = Mg-protoporphyrin IX + ADP + phosphate + 3 H(+) [RHEA:13961]
Member: glutamate-1-semialdehyde 2,1-aminomutase (EC 5.4.3.8). Genes: LOC115968399 (A0A7N2MVZ0)
  (S)-4-amino-5-oxopentanoate = 5-aminolevulinate [RHEA:14265]
Member: magnesium-protoporphyrin IX monomethyl ester (oxidative) cyclase (EC 1.14.13.81). Genes: LOC115952758 (A0A7N2M3P4)
  Mg-protoporphyrin IX 13-monomethyl ester + 3 NADPH + 3 O2 + 2 H(+) = 3,8-divinyl protochlorophyllide a + 3 NADP(+) + 5 H2O [RHEA:33235]
Member: 3,8-divinyl protochlorophyllide a 8-vinyl-reductase (NADPH) (EC 1.3.1.75). Genes: LOC115950655 (A0A7N2LWW7)
  protochlorophyllide a + NADP(+) = 3,8-divinyl protochlorophyllide a + NADPH + H(+) [RHEA:48884]
Other members. Genes: LOC115955844 (A0A7N2MAP2), QL05p044197 (A0A7N2R4W6)

Pathway: chlorophyll biosynthesis (porphyrin-containing compound metabolism) in Quercus lobata.
